Organism: Aureobasidium melanogenum CBS 110374. Proteins placed by automatic annotation (unreviewed entries).

Sub-pathway: L-homoserine from L-aspartate
Step 2 of 3: aspartate-semialdehyde dehydrogenase (EC 1.2.1.11). Genes: M437DRAFT_84190 (A0A074WLA3)
  L-aspartate 4-semialdehyde + phosphate + NADP(+) = 4-phospho-L-aspartate + NADPH + H(+) [RHEA:24284]
Step 3 of 3: homoserine dehydrogenase (EC 1.1.1.3). Genes: M437DRAFT_40469 (A0A074W7N3)
  L-homoserine + NADP(+) = L-aspartate 4-semialdehyde + NADPH + H(+) [RHEA:15761]

Not placed at a step:
Other members. Genes: M437DRAFT_48704 (A0A074WKH6)

Pathway: L-methionine biosynthesis via de novo pathway (amino-acid biosynthesis) in Aureobasidium melanogenum CBS 110374.
